Purine salvage in Klebsiella variicola 342

Genome GCF_000019565.1 (Gammaproteobacteria); 2 of 5 orthologous groups present.

- Apt, Adenine/guanine phosphoribosyltransferases (COG0503; EC 2.4.2.7): KPK_RS20060 (WP_012542663.1, 183 aa)
  AMP + diphosphate = 5-phospho-alpha-D-ribose 1-diphosphate + adenine
- HptA, Hypoxanthine-guanine phosphoribosyltransferase (COG0634; EC 2.4.2.8): KPK_RS21835 (WP_004204384.1, 178 aa)
  IMP + diphosphate = hypoxanthine + 5-phospho-alpha-D-ribose 1-diphosphate
Not found in this genome: DeoD (COG0813), XapA (COG0005), Hpt1 (COG2236)
